Organism: Calocera viscosa TUFC12733. Proteins placed by automatic annotation (unreviewed entries).

Member: deoxyhypusine monooxygenase (EC 1.14.99.29). Genes: LIA1 (CALVIDRAFT_540770, A0A167IIW7)
  [eIF5A protein]-deoxyhypusine + AH2 + O2 = [eIF5A protein]-hypusine + A + H2O [RHEA:14101]

Pathway: eIF5A hypusination (protein modification) in Calocera viscosa TUFC12733.
